Proline biosynthesis in Halorussus pelagicus RC-68

Genome GCF_004087835.1 (Euryarchaeota); 1 of 4 orthologous groups present.

- OCDMu, Ornithine cyclodeaminase (COG2423; EC 4.3.1.12): EP007_RS08345 (WP_128477215.1, 331 aa), EP007_RS08415 (WP_128477228.1, 324 aa), EP007_RS12515 (WP_128477972.1, 332 aa)
  L-ornithine = L-proline + NH4(+)
Not found in this genome: ProB (COG0263), ProA (COG0014), ProC (COG0345)
